# Vesicle trafficking > post-Golgi trafficking > clathrin coated vesicle (CCV) machinery > AP-5 cargo adaptor complex > large subunit beta (AP5B)

Organism: Medicago truncatula
Source: MapMan bin assignment (PLAZA 5.0)

Genes assigned to this bin (1):
- Medtr4g074460

Identifier: 22.3.1.6.2
Parent bin: Vesicle trafficking > post-Golgi trafficking > clathrin coated vesicle (CCV) machinery > AP-5 cargo adaptor complex
